Organism: Rattus norvegicus (translated from human by orthology)
Evidence: text mining, prediction, high-throughput screens or automatic expansion of pathway diagrams; not curated as such by hand

Text-mined or predicted regulation:
1. Transcription factors without a cited paper, each regulates transcription of [this gene product]: A0A8I5ZMQ8 [ENCODE-proximal, PAZAR, DoRothEA confidence D]; Ets1, Fos, Foxa1, Foxp1, Gata3, Hnf4a, Mitf, Prdm14, Tfap2c, Tp53 [PAZAR, DoRothEA confidence D]; Grhl2 [HOCOMOCO, ReMap, DoRothEA confidence C]; Nfyb [HOCOMOCO, JASPAR, ReMap, DoRothEA confidence C]

Target: Nceh1
Identifier: B2GV54
Protein name: Neutral cholesterol ester hydrolase 1